MapMan bin: Protein biosynthesis > organelle machinery > mitochondrial ribosome > large ribosomal subunit proteome > component mtRPL1
Species: Fragaria vesca
Database: MapMan bin assignment (PLAZA 5.0)
Identifier: 17.7.1.1.1
Parent bin: Protein biosynthesis > organelle machinery > mitochondrial ribosome > large ribosomal subunit proteome

Genes assigned to this bin (1):
- FvH4_6g27601
